A KEGG organism pathway
Organism: Oceanirhabdus sp. W0125-5 (Prokaryotes > Bacteria > Clostridia > Oceanirhabdus)
The steps and any description are KEGG's general ones. This genome's genes are matched to them by orthology.
Only part of this genome's gene assignments is listed here.

## Reaction sequence 1
Step 1: D-Fructose 6-phosphate + D-Glyceraldehyde 3-phosphate <=> D-Erythrose 4-phosphate + D-Xylulose 5-phosphate (R01067, EC 2.2.1.1). Catalysed by transketolase: OW730_11170.
Step 2: D-Erythrose 4-phosphate + D-Fructose 6-phosphate <=> Sedoheptulose 7-phosphate + D-Glyceraldehyde 3-phosphate. Sedoheptulose 7-phosphate + D-Glyceraldehyde 3-phosphate <=> D-Erythrose 4-phosphate + D-Fructose 6-phosphate (R08575, EC 2.2.1.2). Catalysed by transaldolase: fsa (OW730_01060).
Step 3: Sedoheptulose 7-phosphate + D-Glyceraldehyde 3-phosphate <=> D-Ribose 5-phosphate + D-Xylulose 5-phosphate (R01641, EC 2.2.1.1). Catalysed by transketolase: OW730_11170.
Step 4: D-Xylulose 5-phosphate <=> D-Ribulose 5-phosphate. D-Ribulose 5-phosphate <=> D-Xylulose 5-phosphate (R01529, EC 5.1.3.1). Catalysed by ribulose-phosphate 3-epimerase: rpe (OW730_13885).
Step 5: D-Ribulose 5-phosphate <=> D-Ribose 5-phosphate. D-Ribose 5-phosphate <=> D-Ribulose 5-phosphate (R01056, EC 5.3.1.6). Catalysed by ribose 5-phosphate isomerase A: rpiA (OW730_24975); ribose 5-phosphate isomerase B: rpiB (OW730_06855).

## Reaction sequence 2 (genes listed for only part of it)
Step 1: beta-D-Glucose 6-phosphate => D-Glucono-1,5-lactone 6-phosphate. Reaction R02736 or R10907.
Step 2: D-Glucono-1,5-lactone 6-phosphate => 6-Phospho-D-gluconate. Reaction R02035.
Step 3: 6-Phospho-D-gluconate => D-Ribulose 5-phosphate. Reaction R01528 or R10221.
Step 4: D-Ribulose 5-phosphate <=> D-Xylulose 5-phosphate. Reaction R01529 (rpe), as in step 4 of reaction sequence 1.
Step 5: From the product of step 3: D-Ribulose 5-phosphate <=> D-Ribose 5-phosphate. Reaction R01056 (rpiA, rpiB), as in step 5 of reaction sequence 1.
Step 6: D-Ribose 5-phosphate + D-Xylulose 5-phosphate <=> Sedoheptulose 7-phosphate + D-Glyceraldehyde 3-phosphate. Reaction R01641 (OW730_11170), as in step 3 of reaction sequence 1.
Step 7: Sedoheptulose 7-phosphate + D-Glyceraldehyde 3-phosphate <=> D-Erythrose 4-phosphate + D-Fructose 6-phosphate. Reaction R08575 (fsa), as in step 2 of reaction sequence 1.
Step 8: D-Erythrose 4-phosphate + D-Xylulose 5-phosphate <=> D-Fructose 6-phosphate + D-Glyceraldehyde 3-phosphate. Reaction R01067 (OW730_11170), as in step 1 of reaction sequence 1.
Step 9: D-Fructose 6-phosphate <=> alpha-D-Glucose 6-phosphate. alpha-D-Glucose 6-phosphate <=> D-Fructose 6-phosphate (R13199, EC 5.3.1.9). Catalysed by glucose-6-phosphate isomerase: OW730_07430.
Step 10: alpha-D-Glucose 6-phosphate <=> beta-D-Glucose 6-phosphate (R02739, EC 5.3.1.9). Catalysed by glucose-6-phosphate isomerase: OW730_07430.

## Reaction sequence 3 (genes listed for only part of it)
Step 1: D-Ribulose 5-phosphate + Formaldehyde <=> D-arabino-Hex-3-ulose 6-phosphate. Reaction R05338.
Step 2: D-arabino-Hex-3-ulose 6-phosphate <=> D-Fructose 6-phosphate. Reaction R05339.
Step 3: D-Fructose 6-phosphate => D-Fructose 1,6-bisphosphate. ATP + D-Fructose 6-phosphate <=> ADP + D-Fructose 1,6-bisphosphate (R00756, EC 2.7.1.11). Catalysed by 6-phosphofructokinase 1: pfkA (OW730_11300); ATP-dependent phosphofructokinase / diphosphate-dependent phosphofructokinase: OW730_08060, OW730_20985.
Step 4: D-Fructose 1,6-bisphosphate <=> D-Glyceraldehyde 3-phosphate. D-Fructose 1,6-bisphosphate <=> Glycerone phosphate + D-Glyceraldehyde 3-phosphate (R01068, EC 4.1.2.13). Catalysed by fructose-bisphosphate aldolase, class II: fba (OW730_08470), fbaA (OW730_19230).

## Further reactions
  D-Glyceraldehyde 3-phosphate => 3-Phospho-D-glycerate. D-Glyceraldehyde 3-phosphate + NADP+ + H2O <=> 3-Phospho-D-glycerate + NADPH + H+ (R01058, EC 1.2.1.9). Catalysed by glyceraldehyde-3-phosphate dehydrogenase (NADP+): OW730_08075.
  D-Fructose 6-phosphate <=> D-Fructose 1,6-bisphosphate. Diphosphate + D-Fructose 6-phosphate <=> Orthophosphate + D-Fructose 1,6-bisphosphate (R00764, EC 2.7.1.90). Catalysed by ATP-dependent phosphofructokinase / diphosphate-dependent phosphofructokinase: OW730_08060, OW730_20985.
  D-Fructose 1,6-bisphosphate => D-Fructose 6-phosphate. D-Fructose 1,6-bisphosphate + H2O <=> D-Fructose 6-phosphate + Orthophosphate (R00762, EC 3.1.3.11). Catalysed by fructose-1,6-bisphosphatase III: OW730_01115.
  alpha-D-Glucose 6-phosphate <=> beta-D-Fructose 6-phosphate (R02740, EC 5.3.1.9). Catalysed by glucose-6-phosphate isomerase: OW730_07430.
  D-Ribose <=> D-Ribose 5-phosphate. ATP + D-Ribose <=> ADP + D-Ribose 5-phosphate (R01051, EC 2.7.1.15). Catalysed by ribokinase: rbsK (OW730_09880), rbsK (OW730_10815).
  alpha-D-Ribose 1-phosphate <=> D-Ribose 5-phosphate (R01057, EC 5.4.2.2). Catalysed by phosphoglucomutase: OW730_11990.
  2-Deoxy-D-ribose 5-phosphate <=> D-Glyceraldehyde 3-phosphate. 2-Deoxy-D-ribose 5-phosphate <=> D-Glyceraldehyde 3-phosphate + Acetaldehyde (R01066, EC 4.1.2.4). Catalysed by deoxyribose-phosphate aldolase: deoC (OW730_17020).
  Deoxyribose <=> 2-Deoxy-D-ribose 5-phosphate. 2-Deoxy-D-ribose 5-phosphate + ADP <=> Deoxyribose + ATP (R02750, EC 2.7.1.15). Catalysed by ribokinase: rbsK.

The pathway described above: Pentose phosphate pathway - Oceanirhabdus sp. W0125-5
KEGG pathway ocw00030
Class: Metabolism > Carbohydrate metabolism

The pentose phosphate pathway is a process of glucose turnover that produces NADPH as reducing equivalents and pentoses as essential parts of nucleotides. There are two different phases in the pathway. One is irreversible oxidative phase in which glucose-6P is converted to ribulose-5P by oxidative decarboxylation, and NADPH is generated. The other is reversible non-oxidative phase in which phosphorylated sugars are interconverted to generate xylulose-5P, ribulose-5P, and ribose-5P. Phosphoribosyl pyrophosphate (PRPP) formed from ribose-5P is an activated compound used in the biosynthesis of histidine and purine/pyrimidine nucleotides. This pathway map also shows the Entner-Doudoroff pathway where 6-P-gluconate is dehydrated and then cleaved into pyruvate and glyceraldehyde-3P.

## Modules complete in this genome
  Pentose phosphate pathway, non-oxidative phase, fructose-6P => ribose-5P (M00007)
